di-trans,poly-cis-undecaprenyl phosphate biosynthesis

Organism: Escherichia coli Nissle 1917
Source: ECOL316435-WGSCyc 22.0 (computationally predicted pathway/genome database)

Steps:
1. (2E,6E)-farnesyl diphosphate + 8 isopentenyl diphosphate => di-trans,octa-cis-undecaprenyl diphosphate + 8 diphosphate (EC 2.5.1.31; RXN-8999)
   enzyme: Undecaprenyl diphosphate synthase, encoded by GNBM-3681

Genes (1): GNBM-3681

Identifier: PWY-5785
Pathway class: Polyprenyl Biosynthesis
Part of: polyisoprenoid biosynthesis (E. coli)
Linked pathways: (2E,6E)-farnesyl diphosphate -> trans, trans-farnesyl diphosphate biosynthesis
Evidence: computational
